Organism: Arabidopsis thaliana
Source: MapMan bin assignment (MapMan store resource 532)

Transporter (11):
- AT4G08878 (Major facilitator superfamily protein)
- AT4G08895 (inorganic phosphate transporter family protein)
- PHT1;1 (phosphate transporter 1;1)
- PHT1;2 (phosphate transporter 2)
- PHT1;3 (phosphate transporter 1;3)
- PHT1;4 (phosphate transporter 1;4)
- PHT1;5 (phosphate transporter 1;5)
- PHT1;6 (phosphate transporter 1;6)
- PHT1;7 (phosphate transporter 1;7)
- PHT1;8 (phosphate transporter 1;8)
- PHT1;9 (phosphate transporter 1;9)

Transporter (11):
AT1G14040, AT1G26730, AT1G35350, AT1G69480, AT2G03240, AT2G03250, AT2G03260, AT3G29060, PHO1, PHO1;H1, SHB1

Transporter trafficking factor (1):
- PHF1 (phosphate transporter traffic facilitator1)

MapMan bin: Nutrient uptake > phosphorus assimilation > phosphate uptake
Identifier: 25.3.2
Parent bin: Nutrient uptake > phosphorus assimilation
Child terms with annotated genes: Nutrient uptake > phosphorus assimilation > phosphate uptake > phosphate transporter (PHT1) (11); Nutrient uptake > phosphorus assimilation > phosphate uptake > phosphate transporter (PHO1) (11); Nutrient uptake > phosphorus assimilation > phosphate uptake > phosphate transporter trafficking factor (PHF1) (1)
